GMP biosynthesis via salvage pathway in Nitratireductor basaltis

Class: Purine metabolism. Proteins placed by automatic annotation (unreviewed entries).

Sub-pathway: GMP from guanine
Step 1 of 1: hypoxanthine phosphoribosyltransferase (EC 2.4.2.8); xanthine phosphoribosyltransferase (EC 2.4.2.22). Genes: gpt (EL18_00860, A0A084UA55)
  IMP + diphosphate = hypoxanthine + 5-phospho-alpha-D-ribose 1-diphosphate [RHEA:17973]
  GMP + diphosphate = guanine + 5-phospho-alpha-D-ribose 1-diphosphate [RHEA:25424]
  XMP + diphosphate = xanthine + 5-phospho-alpha-D-ribose 1-diphosphate [RHEA:10800]
